A KEGG organism pathway
Organism: Marinilactibacillus sp. 15R (Prokaryotes > Bacteria > Bacilli > Marinilactibacillus)
Projected from a reference pathway through KEGG orthologs, so not all of it need apply to this organism.

[Reactions]
* Phylloquinone => Phylloquinol. Phylloquinone + NADH + H+ <=> Phylloquinol + NAD+ (R03816, EC 1.6.5.2). Catalysed by NAD(P)H dehydrogenase (quinone): BKP56_02010, BKP56_02550.
* Menaquinone => Menaquinol. Menaquinone + H+ + NADH <=> Menaquinol + NAD+ (R02964, EC 1.6.5.2). Catalysed by NAD(P)H dehydrogenase (quinone): BKP56_02010, BKP56_02550.

[Other genes on the map]
* BKP56_00680: 1,4-dihydroxy-2-naphthoate polyprenyltransferase
* BKP56_05600: 1,4-dihydroxy-2-naphthoate polyprenyltransferase
* BKP56_11675: hypothetical protein

Name of this pathway: Ubiquinone and other terpenoid-quinone biosynthesis - Marinilactibacillus sp. 15R
KEGG pathway marr00130
Class: Metabolism > Metabolism of cofactors and vitamins
